A KEGG organism pathway
Organism: Subdoligranulum variabile (Prokaryotes > Bacteria > Clostridia > Subdoligranulum)
The steps and any description are KEGG's general ones. This genome's genes are matched to them by orthology.

## Reaction sequence 1 (genes listed for only part of it)
1) D-Glyceraldehyde 3-phosphate + Pyruvate <=> 1-Deoxy-D-xylulose 5-phosphate. Pyruvate + D-Glyceraldehyde 3-phosphate <=> 1-Deoxy-D-xylulose 5-phosphate + CO2 (R05636, EC 2.2.1.7). Catalysed by 1-deoxy-D-xylulose-5-phosphate synthase: dxs (NQ490_14685).
2) 1-Deoxy-D-xylulose 5-phosphate => 2-C-Methyl-D-erythritol 4-phosphate. 2-C-Methyl-D-erythritol 4-phosphate + NADP+ <=> 1-Deoxy-D-xylulose 5-phosphate + NADPH + H+ (R05688, EC 1.1.1.267). Catalysed by 1-deoxy-D-xylulose-5-phosphate reductoisomerase: dxr (NQ490_13690).
3) 2-C-Methyl-D-erythritol 4-phosphate => 4-(Cytidine 5'-diphospho)-2-C-methyl-D-erythritol. Reaction R05633. No gene is listed for this step.
4) 4-(Cytidine 5'-diphospho)-2-C-methyl-D-erythritol => 2-Phospho-4-(cytidine 5'-diphospho)-2-C-methyl-D-erythritol. Reaction R05634. No gene is listed for this step.
5) 2-Phospho-4-(cytidine 5'-diphospho)-2-C-methyl-D-erythritol => 2-C-Methyl-D-erythritol 2,4-cyclodiphosphate. 2-Phospho-4-(cytidine 5'-diphospho)-2-C-methyl-D-erythritol <=> 2-C-Methyl-D-erythritol 2,4-cyclodiphosphate + CMP (R05637, EC 4.6.1.12). Catalysed by 2-C-methyl-D-erythritol 2,4-cyclodiphosphate synthase: ispF (NQ490_13765).
6) 2-C-Methyl-D-erythritol 2,4-cyclodiphosphate => 1-Hydroxy-2-methyl-2-butenyl 4-diphosphate. 2-C-Methyl-D-erythritol 2,4-cyclodiphosphate + 2 Reduced ferredoxin <=> 1-Hydroxy-2-methyl-2-butenyl 4-diphosphate + H2O + 2 Oxidized ferredoxin (R08689, EC 1.17.7.1). Catalysed by (E)-4-hydroxy-3-methylbut-2-enyl-diphosphate synthase: ispG (NQ490_13700). Alternatively: 1-Hydroxy-2-methyl-2-butenyl 4-diphosphate + H2O + Oxidized flavodoxin <=> 2-C-Methyl-D-erythritol 2,4-cyclodiphosphate + Reduced flavodoxin (R10859, EC 1.17.7.3). Catalysed by (E)-4-hydroxy-3-methylbut-2-enyl-diphosphate synthase: ispG.
7) 1-Hydroxy-2-methyl-2-butenyl 4-diphosphate => Isopentenyl diphosphate. Reaction R05884. No gene is listed for this step.
8) Isopentenyl diphosphate <=> Dimethylallyl diphosphate. Reaction R01123. No gene is listed for this step.

## Reaction sequence 2
1) Dimethylallyl diphosphate + Isopentenyl diphosphate => Geranyl diphosphate. Dimethylallyl diphosphate + Isopentenyl diphosphate <=> Diphosphate + Geranyl diphosphate (R01658, EC 2.5.1.1). Catalysed by geranylgeranyl diphosphate synthase, type II: NQ490_14675.
2) Geranyl diphosphate + Isopentenyl diphosphate => trans,trans-Farnesyl diphosphate. Geranyl diphosphate + Isopentenyl diphosphate <=> Diphosphate + trans,trans-Farnesyl diphosphate (R02003, EC 2.5.1.10). Catalysed by geranylgeranyl diphosphate synthase, type II: NQ490_14675.
3) trans,trans-Farnesyl diphosphate + Isopentenyl diphosphate => Geranylgeranyl diphosphate. trans,trans-Farnesyl diphosphate + Isopentenyl diphosphate <=> Diphosphate + Geranylgeranyl diphosphate (R02061, EC 2.5.1.29). Catalysed by geranylgeranyl diphosphate synthase, type II: NQ490_14675.

## Further reactions
  Acetyl-CoA <=> Acetoacetyl-CoA. 2 Acetyl-CoA <=> CoA + Acetoacetyl-CoA (R00238, EC 2.3.1.9). Catalysed by acetyl-CoA C-acetyltransferase: NQ490_10955.
  trans,trans-Farnesyl diphosphate => di-trans,poly-cis-Undecaprenyl diphosphate. trans,trans-Farnesyl diphosphate + 8 Isopentenyl diphosphate <=> di-trans,poly-cis-Undecaprenyl diphosphate + 8 Diphosphate (R06447, EC 2.5.1.31). Catalysed by undecaprenyl diphosphate synthase: uppS (NQ490_11725).

## Other genes on the map
  NQ490_03950: bifunctional 4-hydroxy-3-methylbut-2-enyl diphosphate reductase/30S ribosomal protein S1 [K02945]

This pathway is Terpenoid backbone biosynthesis - Subdoligranulum variabile.
KEGG pathway svj00900
Class: Metabolism > Metabolism of terpenoids and polyketides

Terpenoids, also known as isoprenoids, are a large class of natural products consisting of isoprene (C5) units. There are two biosynthetic pathways, the mevalonate pathway and the non-mevalonate pathway or the MEP/DOXP pathway, for the terpenoid building blocks: isopentenyl diphosphate (IPP) and dimethylallyl diphosphate (DMAPP). The action of prenyltransferases then generates higher-order building blocks: geranyl diphosphate (GPP), farsenyl diphosphate (FPP), and geranylgeranyl diphosphate (GGPP), which are the precursors of monoterpenoids (C10), sesquiterpenoids (C15), and diterpenoids (C20), respectively. Condensation of these building blocks gives rise to the precursors of sterols (C30) and carotenoids (C40). The MEP/DOXP pathway is absent in higher animals and fungi, but in green plants the MEP/DOXP and mevalonate pathways co-exist in separate cellular compartments. The MEP/DOXP pathway, operating in the plastids, is responsible for the formation of essential oil monoterpenes and linalyl acetate, some sesquiterpenes, diterpenes, and carotenoids and phytol. The mevalonate pathway, operating in the cytosol, gives rise to triterpenes, sterols, and most sesquiterpenes.
